FAD biosynthesis in Iocasia frigidifontis

Class: Cofactor biosynthesis. Proteins placed by automatic annotation (unreviewed entries).

Sub-pathway: FAD from FMN
Step 1 of 1: FAD synthase (EC 2.7.7.2); riboflavin kinase (EC 2.7.1.26). Genes: GM661_10710 (A0A8A7KHQ9)
  FMN + ATP + H(+) = FAD + diphosphate [RHEA:17237]
  riboflavin + ATP = FMN + ADP + H(+) [RHEA:14357]
